Organism: Clostridium fessum. Proteins placed by automatic annotation (unreviewed entries).

Sub-pathway: 1-deoxy-D-xylulose 5-phosphate from D-glyceraldehyde 3-phosphate and pyruvate
Step 1 of 1: 1-deoxy-D-xylulose-5-phosphate synthase (EC 2.2.1.7). Genes: dxs (C7U56_04345, A0A2T3FV29)
  D-glyceraldehyde 3-phosphate + pyruvate + H(+) = 1-deoxy-D-xylulose 5-phosphate + CO2 [RHEA:12605]

Pathway: 1-deoxy-D-xylulose 5-phosphate biosynthesis (metabolic intermediate biosynthesis) in Clostridium fessum.
